Pentose phosphate pathway in Nocardioides marmoriginsengisoli

Class: Carbohydrate degradation. Proteins placed by automatic annotation (unreviewed entries).

Sub-pathway: D-glyceraldehyde 3-phosphate and beta-D-fructose 6-phosphate from D-ribose 5-phosphate and D-xylulose 5-phosphate (non-oxidative stage)
Step 2 of 3: transaldolase (EC 2.2.1.2). Genes: tal (EFK50_21325, A0A3N0CAE0)
  D-sedoheptulose 7-phosphate + D-glyceraldehyde 3-phosphate = D-erythrose 4-phosphate + beta-D-fructose 6-phosphate [RHEA:17053]

Sub-pathway: D-ribulose 5-phosphate from D-glucose 6-phosphate (oxidative stage)
Step 1 of 3: glucose-6-phosphate dehydrogenase (NADP(+)) (EC 1.1.1.49); glucose-6-phosphate dehydrogenase [NAD(P)(+)] (EC 1.1.1.363). Genes: zwf (EFK50_21335, A0A3N0C8X6)
  D-glucose 6-phosphate + NADP(+) = 6-phospho-D-glucono-1,5-lactone + NADPH + H(+) [RHEA:15841]
Step 2 of 3: 6-phosphogluconolactonase (EC 3.1.1.31). Genes: pgl (EFK50_21345, A0A3N0CA75)
  6-phospho-D-glucono-1,5-lactone + H2O = 6-phospho-D-gluconate + H(+) [RHEA:12556]
